# Coenzyme metabolism > tetrahydrofolate metabolism > tetrahydrofolate (THF) interconversions > 5-formyl-THF cycloligase

Organism: Elaeis guineensis
Source: MapMan bin assignment (PLAZA 5.0)

Genes assigned to this bin (1):
- p5.00_sc00027_p0133

Identifier: 7.5.7.5
Parent bin: Coenzyme metabolism > tetrahydrofolate metabolism > tetrahydrofolate (THF) interconversions
